EMBL GEMs Magnetospirillum magneticum AMB 1: Murein Biosynthesis
Organism: Magnetospirillum magneticum AMB 1
13 reactions and 10 genes.
The model file names no subsystems; reactions are grouped by the subsystem or pathway that their identifiers have in BiGG, VMH, KEGG or MetaCyc, so a group may be only a fragment of its pathway.

reaction | equation | compartment | EC | gene rule | PMID
ACNPLYS: N-Acetylneuraminate pyruvate-lyase | N-Acetyl-D-mannosamine + H2O + Phosphoenolpyruvate -> N-Acetylneuraminate + Phosphate | cytosol | 2.5.1.56 | WP_011382527.1 | -
MDDCP5pp: Murein D,D-carboxypeptidase (murein5p3p) (periplasm) | H2O + Two linked disacharide pentapeptide and tripeptide murein units (uncrosslinked, middle of chain) -> D-Alanine + Two linked disacharide tetrapeptide and tripeptide murein units (uncrosslinked, middle of chain) | periplasm | 3.4.16.4 | WP_011383531.1 or WP_011384630.1 or WP_043744386.1 | -
MLDCP2Bpp: Murein L,D-carboxypeptidase (murein4p3p) (periplasm) | H2O + Two linked disacharide tetrapeptide and tripeptide murein units (uncrosslinked, middle of chain) -> D-Alanine + Two linked disacharide tripeptide murein units (uncrosslinked, middle of chain) | periplasm | 3.4.17.13 | - | -
MPTG: Murein polymerizing transglycosylase | 2 Undecaprenyl-diphospho-N-acetylmuramoyl-(N-acetylglucosamine)-L-ala-D-glu-meso-2,6-diaminopimeloyl-D-ala-D-ala [cytosol] -> 2 H+ [cytosol] + 2 Undecaprenyl diphosphate [cytosol] + Two linked disacharide pentapeptide murein units (uncrosslinked, middle of chain) [periplasm] | several | - | WP_011385342.1 or WP_011385601.1 or WP_011386196.1 or WP_043743259.1 or (WP_011385342.1 and WP_011386754.1) | -
MCTP1App: Murein crosslinking transpeptidase 1A:(A2pm->D-ala) (periplasm) | Two linked disacharide pentapeptide murein units (uncrosslinked, middle of chain) -> D-Alanine + Two disacharide linked murein units, pentapeptide crosslinked tetrapeptide (A2pm->D-ala) (middle of chain) | periplasm | - | WP_011385875.1 | -
MDDCP1pp: Murein D,D-carboxypeptidase (murein5px4p) (periplasm) | H2O + Two disacharide linked murein units, pentapeptide crosslinked tetrapeptide (A2pm->D-ala) (middle of chain) -> D-Alanine + Two disacharide linked murein units, tetrapeptide corsslinked tetrapeptide (A2pm->D-ala) (middle of chain) | periplasm | 3.4.16.4 | WP_011383531.1 or WP_011384630.1 or WP_043744386.1 | -
MCTP1Bpp: Murein crosslinking transpeptidase 1B:(A2pm->A2pm) (periplasm) | Two linked disacharide pentapeptide murein units (uncrosslinked, middle of chain) -> D-Alanyl-D-alanine + Two disacharide linked murein units, pentapeptide corsslinked tripeptide (A2pm->A2pm) (middle of chain) | periplasm | - | WP_011385875.1 | -
MDDCP3pp: Murein D,D-carboxypeptidase (murein5p5p) (periplasm) | H2O + Two linked disacharide pentapeptide murein units (uncrosslinked, middle of chain) -> D-Alanine + Two linked disacharide pentapeptide and tetrapeptide murein units (uncrosslinked, middle of chain) | periplasm | 3.4.16.4 | WP_011383531.1 or WP_011384630.1 or WP_043744386.1 | -
MDDCP4pp: Murein D,D-carboxypeptidase (murein5p4p) (periplasm) | H2O + Two linked disacharide pentapeptide and tetrapeptide murein units (uncrosslinked, middle of chain) -> D-Alanine + Two linked disacharide tetrapeptide murein units (uncrosslinked, middle of chain) | periplasm | 3.4.16.4 | WP_011383531.1 or WP_011384630.1 or WP_043744386.1 | -
MLDCP1Bpp: Murein L,D-carboxypeptidase (murein4p4p) (periplasm) | H2O + Two linked disacharide tetrapeptide murein units (uncrosslinked, middle of chain) -> D-Alanine + Two linked disacharide tetrapeptide and tripeptide murein units (uncrosslinked, middle of chain) | periplasm | 3.4.17.13 | - | -
MPTG2: Murein polymerizing transglycosylase 2 (three linked units) | Undecaprenyl-diphospho-N-acetylmuramoyl-(N-acetylglucosamine)-L-ala-D-glu-meso-2,6-diaminopimeloyl-D-ala-D-ala [cytosol] + Two linked disacharide pentapeptide murein units (uncrosslinked, middle of chain) [periplasm] -> H+ [cytosol] + Undecaprenyl diphosphate [cytosol] + Three linked disacharide pentapeptide murein units (uncrosslinked, middle of chain) [periplasm] | several | - | WP_011385342.1 or (WP_011385342.1 and WP_011386754.1) | -
MCTP2App: Murein crosslinking transpeptidase 1A:(A2pm->D-ala) (periplasm) | Three linked disacharide pentapeptide murein units (uncrosslinked, middle of chain) -> 2 D-Alanine + Three disacharide linked murein units (pentapeptide crosslinked tetrapeptide (A2pm->D-ala) tetrapeptide corsslinked tetrapeptide (A2pm->D-ala)) (middle of chain) | periplasm | - | WP_011385875.1 | -
MDDCP2pp: Murein D,D-carboxypeptidase (murein5px4px4p) (periplasm) | H2O + Three disacharide linked murein units (pentapeptide crosslinked tetrapeptide (A2pm->D-ala) tetrapeptide corsslinked tetrapeptide (A2pm->D-ala)) (middle of chain) -> D-Alanine + Three disacharide linked murein units (tetrapeptide crosslinked tetrapeptide (A2pm->D-ala) & tetrapeptide corsslinked tetrapeptide (A2pm->D-ala)) (middle of chain) | periplasm | 3.4.16.4 | WP_011383531.1 or WP_011384630.1 or WP_043744386.1 | -

Genes: WP_011382527.1, WP_011385875.1, WP_011383531.1, WP_011384630.1, WP_043744386.1, WP_011385342.1, WP_011385601.1, WP_011386196.1, WP_043743259.1, WP_011386754.1